Organism: Actinoallomurus bryophytorum. Proteins placed by automatic annotation (unreviewed entries).

Sub-pathway: FAD from FMN
Step 1 of 1: FAD synthase (EC 2.7.7.2); riboflavin kinase (EC 2.7.1.26). Genes: FB559_0582 (A0A543CDS2)
  FMN + ATP + H(+) = FAD + diphosphate [RHEA:17237]
  riboflavin + ATP = FMN + ADP + H(+) [RHEA:14357]

Pathway: FAD biosynthesis (cofactor biosynthesis) in Actinoallomurus bryophytorum.
